Phosphatidylglycerol biosynthesis in Filifactor alocis ATCC 35896

Class: Phospholipid metabolism. Proteins placed by automatic annotation (unreviewed entries).

Sub-pathway: phosphatidylglycerol from CDP-diacylglycerol
Step 1 of 2: CDP-diacylglycerol--glycerol-3-phosphate 1-phosphatidyltransferase (EC 2.7.8.5). Genes: pgsA (HMPREF0389_00052, D6GR48)
  a CDP-1,2-diacyl-sn-glycerol + sn-glycerol 3-phosphate = a 1,2-diacyl-sn-glycero-3-phospho-(1'-sn-glycero-3'-phosphate) + CMP + H(+) [RHEA:12593]
